Organism: Mycobacterium gordonae. Proteins placed by automatic annotation (unreviewed entries).

Other members. Genes: AWC08_29275 (A0A1A6BMC2)

Pathway: protein glycosylation (protein modification) in Mycobacterium gordonae.
